Methane metabolism in Trabulsiella guamensis ATCC 49490
Subsystem of AGORA2 Trabulsiella guamensis ATCC 49490, a genome-scale metabolic model of Trabulsiella guamensis ATCC 49490, version 2.01. It holds 3 reactions and 2 genes.

- D-arabino-6-Phospho-hex-3-ulose ⇌ D-Fructose 6-phosphate in the cytosol. 6-phospho-3-hexuloisomerase (EC 5.3.1.27), encoded by g.244739.CDS.3657.
- hydroxymethylglutathione + Nicotinamide adenine dinucleotide ⇌ S-formylglutathionate(1-) + proton + Nicotinamide adenine dinucleotide - reduced in the cytosol. formaldehyde dehydrogenase (EC 1.1.1, 1.1.1.284), encoded by g.244739.CDS.624.
- S-(hydroxymethyl)glutathione(1-) + Nicotinamide adenine dinucleotide phosphate ⇌ S-formylglutathionate(1-) + proton + Nicotinamide adenine dinucleotide phosphate - reduced in the cytosol. S-(hydroxymethyl)glutathione:NADP+ oxidoreductase (EC 1.1.1.284), encoded by g.244739.CDS.624.